Organism: Haloferax mucosum ATCC BAA-1512. Proteins placed by automatic annotation (unreviewed entries).

Sub-pathway: L-threonine from L-aspartate
Step 1 of 5: aspartate kinase (EC 2.7.2.4). Genes: C440_09372 (M0IGT0)
  L-aspartate + ATP = 4-phospho-L-aspartate + ADP [RHEA:23776]
Step 4 of 5: homoserine kinase (EC 2.7.1.39). Genes: thrB (C440_03793, M0IJ83)
  L-homoserine + ATP = O-phospho-L-homoserine + ADP + H(+) [RHEA:13985]
Step 5 of 5: threonine synthase (EC 4.2.3.1). Genes: C440_09647 (M0IGY3)
  O-phospho-L-homoserine + H2O = L-threonine + phosphate [RHEA:10840]

Not placed at a step:
Other members. Genes: C440_07567 (M0IDR8)

Pathway: L-threonine biosynthesis (amino-acid biosynthesis) in Haloferax mucosum ATCC BAA-1512.
